Organism: Kitasatospora aureofaciens. Proteins placed by automatic annotation (unreviewed entries).

Sub-pathway: L-tryptophan from chorismate
Step 1 of 5: anthranilate synthase (EC 4.1.3.27). Genes: trpE (HS99_0006695, A0A1E7N4K8)
  chorismate + L-glutamine = anthranilate + pyruvate + L-glutamate + H(+) [RHEA:21732]
Step 2 of 5: anthranilate phosphoribosyltransferase (EC 2.4.2.18). Genes: trpD (HS99_0033005, A0A1E7N3Q7)
  N-(5-phospho-beta-D-ribosyl)anthranilate + diphosphate = 5-phospho-alpha-D-ribose 1-diphosphate + anthranilate [RHEA:11768]
Step 3 of 5: phosphoribosylanthranilate isomerase (EC 5.3.1.24); 1-(5-phosphoribosyl)-5-[(5-phosphoribosylamino)methylideneamino]imidazole-4-carboxamide isomerase (EC 5.3.1.16). Genes: priA (HS99_0006660, A0A1E7N4I5)
  N-(5-phospho-beta-D-ribosyl)anthranilate = 1-(2-carboxyphenylamino)-1-deoxy-D-ribulose 5-phosphate [RHEA:21540]
  1-(5-phospho-beta-D-ribosyl)-5-[(5-phospho-beta-D-ribosylamino)methylideneamino]imidazole-4-carboxamide = 5-[(5-phospho-1-deoxy-D-ribulos-1-ylimino)methylamino]-1-(5-phospho-beta-D-ribosyl)imidazole-4-carboxamide [RHEA:15469]
Step 4 of 5: indole-3-glycerol-phosphate synthase (EC 4.1.1.48). Genes: trpC (HS99_0006720, A0A1E7N4I6)
  1-(2-carboxyphenylamino)-1-deoxy-D-ribulose 5-phosphate + H(+) = (1S,2R)-1-C-(indol-3-yl)glycerol 3-phosphate + CO2 + H2O [RHEA:23476]
Step 5 of 5: tryptophan synthase (EC 4.2.1.20). Genes: trpB (HS99_0006725, A0A1E7N4I3), trpA (HS99_0006730, A0A1E7N5I6)
  (1S,2R)-1-C-(indol-3-yl)glycerol 3-phosphate + L-serine = D-glyceraldehyde 3-phosphate + L-tryptophan + H2O [RHEA:10532]

Pathway: L-tryptophan biosynthesis (amino-acid biosynthesis) in Kitasatospora aureofaciens.
